A KEGG organism pathway
Organism: Dendronephthya gigantea (soft corals) (Eukaryotes > Animals > other Eumetazoa > Cnidarians)
Derived from the reference map by orthology, which does not show that the pathway is active here.

## Reactions
Malonyl-[acp] methyl ester => 3-Ketoglutaryl-[acp] methyl ester. Malonyl-[acp] methyl ester + Malonyl-[acyl-carrier protein] <=> 3-Ketoglutaryl-[acp] methyl ester + CO2 + Acyl-carrier protein (R10115, EC 2.3.1.179). Catalysed by 3-oxoacyl-[acyl-carrier-protein] synthase II: 114536511.
Glutaryl-[acp] methyl ester => 3-Ketopimeloyl-[acp] methyl ester. Glutaryl-[acp] methyl ester + Malonyl-[acyl-carrier protein] <=> 3-Ketopimeloyl-[acp] methyl ester + CO2 + Acyl-carrier protein (R10119, EC 2.3.1.179). Catalysed by 3-oxoacyl-[acyl-carrier-protein] synthase II: 114536511.
Biotin => Biotinyl-5'-AMP. ATP + Biotin <=> Diphosphate + Biotinyl-5'-AMP (R01074, EC 6.3.4.10, 6.3.4.11, 6.3.4.15, 6.3.4.9). Catalysed by biotin---protein ligase: 114537726.
Biotinyl-5'-AMP => Holo-[carboxylase]. Biotinyl-5'-AMP + Apo-[carboxylase] <=> AMP + Holo-[carboxylase] (R05145, EC 6.3.4.10, 6.3.4.11, 6.3.4.15, 6.3.4.9). Catalysed by biotin---protein ligase: 114537726.

The pathway described above: Biotin metabolism - Dendronephthya gigantea (soft corals)
KEGG pathway dgt00780
Class: Metabolism > Metabolism of cofactors and vitamins

Biotin (vitamin H or vitamin B7) is the essential cofactor of biotin-dependent carboxylases, such as pyruvate carboxylase and acetyl-CoA carboxylase. Mammals cannot synthesize biotin, while in bacteria, fungi, and plants it is synthesized from pimelate thioester through different pathways. In E. coli and many organisms, pimelate thioester is derived from malonyl-ACP. The pathway starts with the methylation to malonyl-ACP methyl ester, followed by the fatty acid chain elongation cycle to form pimeloyl-ACP methyl ester, which is then demethylated to form pimeloyl-ACP. Pimeloyl-ACP is converted to biotin through the final four steps in the biotin bicyclic ring assembly, which are conserved among biotin-producing organisms. In B. subtilis, biotin is derived from pimeloyl-ACP formed by oxidative cleavage of long-chain acyl-ACPs. Some bacteria synthesize biotin from pimeloyl-CoA derived from pimelate. Biotin is covalently attached to biotin-dependent carboxylase by biotin protein ligase, also known as holocarboxylase synthase in mammals, to form an active holocarboxylase. After degradation of the biotinylated carboxylase into biocytin, it is further degraded by biotinidase to release free biotin, which is recycled in holocarboxylase synthesis. Biotin is catabolized by beta-oxidation of the valeric acid side chain or oxidation of sulfur in the heterocyclic ring.
